# Protein homeostasis > ubiquitin-proteasome system > 26S proteasome > 20S core particle > alpha-type components > component alpha type-2

Organism: Quercus lobata
Source: MapMan bin assignment (PLAZA 5.0)

Genes assigned to this bin (1):
- LOC115983161 (proteasome subunit alpha type-2-B)

Identifier: 19.2.5.1.1.2
Parent bin: Protein homeostasis > ubiquitin-proteasome system > 26S proteasome > 20S core particle > alpha-type components
